NID2
Organism: Bos taurus

Receptors in cell-cell communication lists:
COL13A1: listed by ConnectomeDB2025; inferred from the human pair; PMID 11956183
LGR4 (Leucine-rich repeat-containing G protein-coupled receptor 4): listed by ConnectomeDB2025; inferred from the human pair; PMID 36354004